Organism: Thiohalospira halophila DSM 15071. Proteins placed by automatic annotation (unreviewed entries).

Sub-pathway: AMP from IMP
Step 1 of 2: adenylosuccinate synthase (EC 6.3.4.4). Genes: purA (SAMN05660831_02146, A0A1I1UG85)
  IMP + L-aspartate + GTP = N(6)-(1,2-dicarboxyethyl)-AMP + GDP + phosphate + 2 H(+) [RHEA:15753]
Step 2 of 2: adenylosuccinate lyase (EC 4.3.2.2). Genes: SAMN05660831_00527 (A0A1I1PB36)
  N(6)-(1,2-dicarboxyethyl)-AMP = fumarate + AMP [RHEA:16853]
  (2S)-2-[5-amino-1-(5-phospho-beta-D-ribosyl)imidazole-4-carboxamido]succinate = 5-amino-1-(5-phospho-beta-D-ribosyl)imidazole-4-carboxamide + fumarate [RHEA:23920]

Pathway: AMP biosynthesis via de novo pathway (purine metabolism) in Thiohalospira halophila DSM 15071.
